Organism: Sphingomonas trueperi. Proteins placed by automatic annotation (unreviewed entries).

Sub-pathway: isopentenyl diphosphate from 1-deoxy-D-xylulose 5-phosphate
Step 1 of 6: 1-deoxy-D-xylulose-5-phosphate reductoisomerase (EC 1.1.1.267). Genes: dxr (GGR89_001547, A0A7X5XXP1)
  2-C-methyl-D-erythritol 4-phosphate + NADP(+) = 1-deoxy-D-xylulose 5-phosphate + NADPH + H(+) [RHEA:13717]
Step 3 of 6: 4-(cytidine 5'-diphospho)-2-C-methyl-D-erythritol kinase (EC 2.7.1.148). Genes: ispE (GGR89_001729, A0A7X5XXY3)
  4-CDP-2-C-methyl-D-erythritol + ATP = 4-CDP-2-C-methyl-D-erythritol 2-phosphate + ADP + H(+) [RHEA:18437]
Step 4 of 6: 2-C-methyl-D-erythritol 2,4-cyclodiphosphate synthase (EC 4.6.1.12); 2-C-methyl-D-erythritol 4-phosphate cytidylyltransferase (EC 2.7.7.60). Genes: ispDF (GGR89_001514, A0A7X5XXJ7)
  4-CDP-2-C-methyl-D-erythritol 2-phosphate = 2-C-methyl-D-erythritol 2,4-cyclic diphosphate + CMP [RHEA:23864]
  2-C-methyl-D-erythritol 4-phosphate + CTP + H(+) = 4-CDP-2-C-methyl-D-erythritol + diphosphate [RHEA:13429]
Step 5 of 6: (E)-4-hydroxy-3-methylbut-2-enyl-diphosphate synthase (flavodoxin) (EC 1.17.7.3). Genes: ispG (GGR89_002675, A0A7X6BCQ7)
  (2E)-4-hydroxy-3-methylbut-2-enyl diphosphate + oxidized [flavodoxin] + H2O + 2 H(+) = 2-C-methyl-D-erythritol 2,4-cyclic diphosphate + reduced [flavodoxin] [RHEA:43604]
Step 6 of 6: 4-hydroxy-3-methylbut-2-enyl diphosphate reductase (EC 1.17.7.4). Genes: ispH (GGR89_000893, A0A7X5XWD5)
  isopentenyl diphosphate + 2 oxidized [2Fe-2S]-[ferredoxin] + H2O = (2E)-4-hydroxy-3-methylbut-2-enyl diphosphate + 2 reduced [2Fe-2S]-[ferredoxin] + 2 H(+) [RHEA:24488]
  dimethylallyl diphosphate + 2 oxidized [2Fe-2S]-[ferredoxin] + H2O = (2E)-4-hydroxy-3-methylbut-2-enyl diphosphate + 2 reduced [2Fe-2S]-[ferredoxin] + 2 H(+) [RHEA:24825]

Pathway: isopentenyl diphosphate biosynthesis via DXP pathway (isoprenoid biosynthesis) in Sphingomonas trueperi.
